MapMan bin: Secondary metabolism > phenolics > flavonoid biosynthesis > flavonol glycosides > flavonol-3-O-glycoside rhamnosyltransferase
Species: Eucalyptus grandis
Database: MapMan bin assignment (PLAZA 5.0)
Identifier: 9.2.2.7.3
Parent bin: Secondary metabolism > phenolics > flavonoid biosynthesis > flavonol glycosides

Genes assigned to this bin (4):
LOC104421103 LOC104421113 LOC104434377 LOC104434378
